# Phenylalanine, tyrosine and tryptophan biosynthesis - Achromobacter seleniivolatilans
KEGG pathway asel00400
Organism: Achromobacter seleniivolatilans (Prokaryotes > Bacteria > Betaproteobacteria > Achromobacter)
Genes are placed on KEGG's reference pathway by orthology. The organism may not use every step.
Class: Metabolism > Amino acid metabolism

## Shikimate pathway, phosphoenolpyruvate + erythrose-4P => chorismate (module M00022, complete in this genome)
Step 1: Phosphoenolpyruvate + D-Erythrose 4-phosphate => 2-Dehydro-3-deoxy-D-arabino-heptonate 7-phosphate. Phosphoenolpyruvate + D-Erythrose 4-phosphate + H2O <=> 2-Dehydro-3-deoxy-D-arabino-heptonate 7-phosphate + Orthophosphate (R01826, EC 2.5.1.54). Catalysed by 3-deoxy-7-phosphoheptulonate synthase: RAS12_06405, aroG (RAS12_13685).
Step 2: 2-Dehydro-3-deoxy-D-arabino-heptonate 7-phosphate => 3-Dehydroquinate. 2-Dehydro-3-deoxy-D-arabino-heptonate 7-phosphate <=> 3-Dehydroquinate + Orthophosphate (R03083, EC 4.2.3.4). Catalysed by 3-dehydroquinate synthase: aroB (RAS12_22350).
Step 3: 3-Dehydroquinate <=> 3-Dehydroshikimate. 3-Dehydroquinate <=> 3-Dehydroshikimate + H2O (R03084, EC 4.2.1.10). Catalysed by 3-dehydroquinate dehydratase II: RAS12_07205, aroQ (RAS12_18960).
Step 4: 3-Dehydroshikimate <=> Shikimate. Shikimate + NADP+ <=> 3-Dehydroshikimate + NADPH + H+ (R02413, EC 1.1.1.25). Catalysed by shikimate dehydrogenase: aroE (RAS12_19020).
Step 5: Shikimate => Shikimate 3-phosphate. ATP + Shikimate <=> ADP + Shikimate 3-phosphate (R02412, EC 2.7.1.71). Catalysed by shikimate kinase: RAS12_22345.
Step 6: Shikimate 3-phosphate <=> 5-O-(1-Carboxyvinyl)-3-phosphoshikimate. Phosphoenolpyruvate + Shikimate 3-phosphate <=> Orthophosphate + 5-O-(1-Carboxyvinyl)-3-phosphoshikimate (R03460, EC 2.5.1.19). Catalysed by 3-phosphoshikimate 1-carboxyvinyltransferase: aroA (RAS12_14545).
Step 7: 5-O-(1-Carboxyvinyl)-3-phosphoshikimate => Chorismate. 5-O-(1-Carboxyvinyl)-3-phosphoshikimate <=> Chorismate + Orthophosphate (R01714, EC 4.2.3.5). Catalysed by chorismate synthase: aroC (RAS12_11695).

## Tryptophan biosynthesis, chorismate => tryptophan (module M00023, complete in this genome)
Step 1: Chorismate => Anthranilate. Chorismate + Ammonia <=> Anthranilate + Pyruvate + H2O (R00985, EC 4.1.3.27). Catalysed by anthranilate synthase component I: trpE (RAS12_23800); anthranilate synthase component II: RAS12_23795. Alternatively: Chorismate + L-Glutamine <=> Anthranilate + Pyruvate + L-Glutamate (R00986, EC 4.1.3.27). Catalysed by anthranilate synthase component I: trpE; anthranilate synthase component II: RAS12_23795.
Step 2: Anthranilate <=> N-(5-Phospho-D-ribosyl)anthranilate. N-(5-Phospho-D-ribosyl)anthranilate + Diphosphate <=> Anthranilate + 5-Phospho-alpha-D-ribose 1-diphosphate (R01073, EC 2.4.2.18). Catalysed by anthranilate phosphoribosyltransferase: trpD (RAS12_23790).
Step 3: N-(5-Phospho-D-ribosyl)anthranilate <=> 1-(2-Carboxyphenylamino)-1-deoxy-D-ribulose 5-phosphate (R03509, EC 5.3.1.24). Catalysed by phosphoribosylanthranilate isomerase: RAS12_11610.
Step 4: 1-(2-Carboxyphenylamino)-1-deoxy-D-ribulose 5-phosphate <=> Indoleglycerol phosphate. 1-(2-Carboxyphenylamino)-1-deoxy-D-ribulose 5-phosphate <=> Indoleglycerol phosphate + CO2 + H2O (R03508, EC 4.1.1.48). Catalysed by indole-3-glycerol phosphate synthase: trpC (RAS12_23785).
Step 5: Indoleglycerol phosphate <=> L-Tryptophan. L-Serine + Indoleglycerol phosphate <=> L-Tryptophan + D-Glyceraldehyde 3-phosphate + H2O (R02722, EC 4.2.1.20). Catalysed by tryptophan synthase alpha chain: trpA (RAS12_15400); tryptophan synthase beta chain: trpB (RAS12_15405).

## Phenylalanine biosynthesis, chorismate => phenylpyruvate => phenylalanine (module M00024, complete in this genome)
Step 1: Chorismate <=> Prephenate (R01715, EC 5.4.99.5). Catalysed by chorismate mutase / prephenate dehydratase: pheA (RAS12_14560).
Step 2: Prephenate => Phenylpyruvate. Prephenate <=> Phenylpyruvate + H2O + CO2 (R01373, EC 4.2.1.51). Catalysed by chorismate mutase / prephenate dehydratase: pheA.
Step 3: Phenylpyruvate <=> L-Phenylalanine. L-Phenylalanine + 2-Oxoglutarate <=> Phenylpyruvate + L-Glutamate (R00694, EC 2.6.1.1, 2.6.1.57, 2.6.1.9). Catalysed by aspartate aminotransferase: RAS12_05220, RAS12_07935, RAS12_08385; histidinol-phosphate aminotransferase: hisC (RAS12_12310), hisC (RAS12_14555), hisC (RAS12_20795); aromatic-amino-acid transaminase: RAS12_00320, RAS12_03315.

## Tyrosine biosynthesis, chorismate => HPP => tyrosine (module M00025, complete in this genome)
Step 1: Chorismate <=> Prephenate. Reaction R01715 (pheA), as in step 1 of module M00024.
Step 2: Prephenate <=> 3-(4-Hydroxyphenyl)pyruvate. Prephenate + NAD+ <=> 3-(4-Hydroxyphenyl)pyruvate + CO2 + NADH + H+ (R01728, EC 1.3.1.12). Catalysed by prephenate dehydrogenase: RAS12_14550.
Step 3: 3-(4-Hydroxyphenyl)pyruvate <=> L-Tyrosine. L-Tyrosine + 2-Oxoglutarate <=> 3-(4-Hydroxyphenyl)pyruvate + L-Glutamate (R00734, EC 2.6.1.1, 2.6.1.57, 2.6.1.9). Catalysed by aspartate aminotransferase: RAS12_05220, RAS12_07935, RAS12_08385; histidinol-phosphate aminotransferase: hisC; aromatic-amino-acid transaminase: RAS12_00320, RAS12_03315.

## Further reactions
Prephenate => L-Arogenate. Oxaloacetate + L-Arogenate <=> L-Aspartate + Prephenate (R01731, EC 2.6.1.57). Catalysed by aromatic-amino-acid transaminase: RAS12_00320, RAS12_03315.
L-Arogenate => L-Phenylalanine. L-Arogenate <=> L-Phenylalanine + H2O + CO2 (R00691, EC 4.2.1.51). Catalysed by chorismate mutase / prephenate dehydratase: pheA.
Indoleglycerol phosphate <=> Indole. Indoleglycerol phosphate <=> Indole + D-Glyceraldehyde 3-phosphate (R02340, EC 4.2.1.20). Catalysed by tryptophan synthase alpha chain: trpA; tryptophan synthase beta chain: trpB.
Indole => L-Tryptophan. L-Serine + Indole <=> L-Tryptophan + H2O (R00674, EC 4.2.1.20). Catalysed by tryptophan synthase alpha chain: trpA; tryptophan synthase beta chain: trpB.

## Modules complete in this genome
Shikimate pathway, phosphoenolpyruvate + erythrose-4P => chorismate (M00022)
Tryptophan biosynthesis, chorismate => tryptophan (M00023)
Phenylalanine biosynthesis, chorismate => phenylpyruvate => phenylalanine (M00024)
Tyrosine biosynthesis, chorismate => HPP => tyrosine (M00025)
